Protoheme biosynthesis in Flavobacterium johnsoniae

Class: Porphyrin-containing compound metabolism. Proteins placed by automatic annotation (unreviewed entries).

Sub-pathway: protoheme from protoporphyrin-IX
Step 1 of 1: protoporphyrin ferrochelatase (EC 4.98.1.1); coproporphyrin ferrochelatase (EC 4.99.1.9). Genes: hemH (BKM63_05765, A0A1J7BUK0)
  heme b + 2 H(+) = protoporphyrin IX + Fe(2+) [RHEA:22584]
  Fe-coproporphyrin III + 2 H(+) = coproporphyrin III + Fe(2+) [RHEA:49572]
